Chondroitin sulfate biosynthesis in Oncorhynchus kisutch

Class: Glycan metabolism. Proteins placed by automatic annotation (unreviewed entries).

Member: protein xylosyltransferase (EC 2.4.2.26). Genes: XYLT1 (A0A8C7C7S6), XYLT2 (A0A8C7CKJ2), LOC116359834 (A0A8C7I035), ENSOKIG00005030246.1 (A0A8C7IG18)
  L-seryl-[protein] + UDP-alpha-D-xylose = 3-O-(beta-D-xylosyl)-L-seryl-[protein] + UDP + H(+) [RHEA:50192]
